# Fatty acid biosynthesis - Thermoplasma volcanium
KEGG pathway tvo00061
Organism: Thermoplasma volcanium (Prokaryotes > Archaea > Thermoplasmatota > Thermoplasma)
Derived from the reference map by orthology, which does not show that the pathway is active here.
Class: Metabolism > Lipid metabolism

## Reactions
* Acetoacetyl-[acp] <=> (3R)-3-Hydroxybutanoyl-[acyl-carrier protein]. (3R)-3-Hydroxybutanoyl-[acyl-carrier protein] + NADP+ <=> Acetoacetyl-[acp] + NADPH + H+ (R04533, EC 1.1.1.100). Catalysed by 3-oxoacyl-[acyl-carrier protein] reductase: TVG0720035, TVG1417421, TVG1479238.
* 3-Oxohexanoyl-[acp] <=> (3R)-3-Hydroxyhexanoyl-[acyl-carrier protein]. (3R)-3-Hydroxyhexanoyl-[acyl-carrier protein] + NADP+ <=> 3-Oxohexanoyl-[acp] + NADPH + H+ (R04953, EC 1.1.1.100). Catalysed by 3-oxoacyl-[acyl-carrier protein] reductase: TVG0720035, TVG1417421, TVG1479238.
* 3-Oxooctanoyl-[acp] <=> (3R)-3-Hydroxyoctanoyl-[acyl-carrier protein]. (3R)-3-Hydroxyoctanoyl-[acyl-carrier protein] + NADP+ <=> 3-Oxooctanoyl-[acp] + NADPH + H+ (R04536, EC 1.1.1.100). Catalysed by 3-oxoacyl-[acyl-carrier protein] reductase: TVG0720035, TVG1417421, TVG1479238.
* 3-Oxodecanoyl-[acp] <=> (3R)-3-Hydroxydecanoyl-[acyl-carrier protein]. (3R)-3-Hydroxydecanoyl-[acyl-carrier protein] + NADP+ <=> 3-Oxodecanoyl-[acp] + NADPH (R04534, EC 1.1.1.100). Catalysed by 3-oxoacyl-[acyl-carrier protein] reductase: TVG0720035, TVG1417421, TVG1479238.
* 3-Oxododecanoyl-[acp] <=> (3R)-3-Hydroxydodecanoyl-[acyl-carrier protein]. (3R)-3-Hydroxydodecanoyl-[acyl-carrier protein] + NADP+ <=> 3-Oxododecanoyl-[acp] + NADPH + H+ (R04964, EC 1.1.1.100). Catalysed by 3-oxoacyl-[acyl-carrier protein] reductase: TVG0720035, TVG1417421, TVG1479238.
* 3-Oxotetradecanoyl-[acp] <=> (3R)-3-Hydroxytetradecanoyl-[acyl-carrier protein]. (3R)-3-Hydroxytetradecanoyl-[acyl-carrier protein] + NADP+ <=> 3-Oxotetradecanoyl-[acp] + NADPH + H+ (R04566, EC 1.1.1.100). Catalysed by 3-oxoacyl-[acyl-carrier protein] reductase: TVG0720035, TVG1417421, TVG1479238.
* 3-Oxohexadecanoyl-[acp] <=> (3R)-3-Hydroxypalmitoyl-[acyl-carrier protein]. (3R)-3-Hydroxypalmitoyl-[acyl-carrier protein] + NADP+ <=> 3-Oxohexadecanoyl-[acp] + NADPH + H+ (R04543, EC 1.1.1.100). Catalysed by 3-oxoacyl-[acyl-carrier protein] reductase: TVG0720035, TVG1417421, TVG1479238.
* Hexadecanoic acid => Palmitoyl-CoA. ATP + Hexadecanoic acid + CoA <=> AMP + Palmitoyl-CoA + Diphosphate (R01280, EC 6.2.1.3). Catalysed by long-chain-fatty-acid---CoA ligase: TVG0135483.
* 3-Oxoacyl-[acyl-carrier protein] <=> (3R)-3-Hydroxyacyl-[acyl-carrier protein]. (3R)-3-Hydroxyacyl-[acyl-carrier protein] + NADP+ <=> 3-Oxoacyl-[acyl-carrier protein] + NADPH + H+ (R02767, EC 1.1.1.100). Catalysed by 3-oxoacyl-[acyl-carrier protein] reductase: TVG0720035, TVG1417421, TVG1479238.
* 3-Oxostearoyl-[acp] <=> (3R)-3-Hydroxyoctadecanoyl-[acyl-carrier protein]. 3-Oxostearoyl-[acp] + NADPH + H+ <=> (3R)-3-Hydroxyoctadecanoyl-[acyl-carrier protein] + NADP+ (R07763, EC 1.1.1.100). Catalysed by 3-oxoacyl-[acyl-carrier protein] reductase: TVG0720035, TVG1417421, TVG1479238.
* Long-chain fatty acid => Long-chain acyl-CoA. ATP + Long-chain fatty acid + CoA <=> AMP + Diphosphate + Long-chain acyl-CoA (R00390, EC 6.2.1.3). Catalysed by long-chain-fatty-acid---CoA ligase: TVG0135483.

## Modules complete in this genome
* beta-Oxidation, acyl-CoA synthesis (M00086)
